Nicotinate and nicotinamide metabolism in unclassified Bacteroides (metagenomic species pangenome msp_0609)
Subsystem of Gut microbiome atlas model msp_0609, a genome-scale metabolic model of unclassified Bacteroides (metagenomic species pangenome msp_0609). It holds 18 reactions.
The model file names no subsystems; reactions are grouped by the subsystem or pathway that their identifiers have in BiGG, VMH, KEGG or MetaCyc, so a group may be only a fragment of its pathway.

1. NAD+ phosphohydrolase (rxn00076), EC 3.6.1.22, 3.6.1.9
   H2O + NAD => AMP + Nicotinamide ribonucleotide  (cytosol)

2. ATP:nicotinamide-nucleotide adenylyltransferase (rxn00105), EC 2.7.7.1, 2.7.7.18
   ATP + Nicotinamide ribonucleotide <=> NAD + PPi  (cytosol)

3. Nicotinamide-D-ribonucleotide amidohydrolase (rxn01669), EC 3.5.1.42
   H2O + Nicotinamide ribonucleotide => NH3 + Nicotinate ribonucleotide  (cytosol)

4. Nicotinate D-ribonucleotide:pyrophosphate phosphoribosyltransferase (rxn01265), EC 2.4.2.11
   PPi + Nicotinate ribonucleotide <=> H+ + PRPP + Niacin  (cytosol)

5. Nicotinate-nucleotide:pyrophosphate phosphoribosyltransferase (rxn02402), EC 2.4.2.19
   CO2 + PPi + Nicotinate ribonucleotide <=> 2 H+ + PRPP + Quinolinate  (cytosol)

6. Nicotinate D-ribonucleoside:orthophosphate ribosyltransferase (rxn01647), EC 2.4.2.1
   Phosphate + Nicotinate D-ribonucleoside <=> Niacin + Ribose 1-phosphate  (cytosol)

7. N-Ribosylnicotinamide:orthophosphate ribosyltransferase (rxn01646), EC 2.4.2.1
   Phosphate + N-Ribosylnicotinamide <=> Nicotinamide + Ribose 1-phosphate  (cytosol)

8. Nicotinamide amidohydrolase (rxn00938), EC 3.5.1.19
   H2O + Nicotinamide => NH3 + Niacin  (cytosol)

9. ATP:nicotinamide-nucleotide adenylyltransferase (rxn02155), EC 2.7.7.1, 2.7.7.18
   ATP + Nicotinate ribonucleotide <=> PPi + Deamido-NAD  (cytosol)

10. Deamido-NAD+:L-glutamine amido-ligase (AMP-forming) (rxn00190), EC 6.3.5.1
   H2O + ATP + L-Glutamine + Deamido-NAD => NAD + PPi + AMP + L-Glutamate  (cytosol)

11. Deamino-NAD+ nucleotidohydrolase (rxn02154), EC 3.6.1.9, 3.6.1.22
   H2O + Deamido-NAD => AMP + Nicotinate ribonucleotide  (cytosol)

12. Nicotinate D-ribonucleotide phosphohydrolase (rxn02400), EC 3.1.3.5
   H2O + Nicotinate ribonucleotide => Phosphate + H+ + Nicotinate D-ribonucleoside  (cytosol)

13. Nicotinamide ribonucleotide phosphohydrolase (rxn01670), EC 3.1.3.5
   H2O + Nicotinamide ribonucleotide => Phosphate + H+ + N-Ribosylnicotinamide  (cytosol)

14. ATP:NAD+ 2'-phosphotransferase (rxn00077), EC 2.7.1.23
   ATP + NAD => NADP + ADP  (cytosol)

15. L-aspartate oxidase (rxn00338), EC 1.4.3.16
   O2 + L-Aspartate => H2O2 + H+ + Iminoaspartate  (cytosol)

16. quinolinate synthase (rxn02988), EC 2.5.1.72
   Glycerone-phosphate + Iminoaspartate => 2 H2O + Phosphate + H+ + Quinolinate  (cytosol)

17. 2,3-Dimethylmalate hydro-lyase (rxn02202), EC 4.2.1.85
   2,3-Dimethylmalate <=> H2O + Dimethylmaleic acid  (cytosol)

18. Pyrazinamidase (rxn02523), EC 3.5.1.-
   H2O + Maleamate => NH3 + Maleate  (cytosol)